Tricarboxylic acid cycle in Marinactinospora thermotolerans DSM 45154

Class: Carbohydrate metabolism. Proteins placed by automatic annotation (unreviewed entries).

Sub-pathway: (S)-malate from fumarate
Step 1 of 1: fumarate hydratase (EC 4.2.1.2). Genes: fumC (SAMN02745673_04141, A0A1T4SYC9)
  (S)-malate = fumarate + H2O [RHEA:12460]

Sub-pathway: isocitrate from oxaloacetate
Step 1 of 2: citrate synthase (unknown stereospecificity) (EC 2.3.3.16); citrate (Si)-synthase (EC 2.3.3.1). Genes: SAMN02745673_04379 (A0A1T4T2Q6)
  oxaloacetate + acetyl-CoA + H2O = citrate + CoA + H(+) [RHEA:16845]
Step 2 of 2: aconitate hydratase (EC 4.2.1.3). Genes: SAMN02745673_00446 (A0A1T4KLS5), SAMN02745673_03245 (A0A1T4S6D2)
  citrate = D-threo-isocitrate [RHEA:10336]

Sub-pathway: succinyl-CoA from 2-oxoglutarate (dehydrogenase route)
Step 1 of 1: dihydrolipoyllysine-residue succinyltransferase (EC 2.3.1.61); oxoglutarate dehydrogenase (succinyl-transferring) (EC 1.2.4.2). Genes: SAMN02745673_03410 (A0A1T4SDS2)
  N(6)-[(R)-dihydrolipoyl]-L-lysyl-[protein] + succinyl-CoA = N(6)-[(R)-S(8)-succinyldihydrolipoyl]-L-lysyl-[protein] + CoA [RHEA:15213]
  N(6)-[(R)-lipoyl]-L-lysyl-[protein] + 2-oxoglutarate + H(+) = N(6)-[(R)-S(8)-succinyldihydrolipoyl]-L-lysyl-[protein] + CO2 [RHEA:12188]

Not placed at a step:
Other members. Genes: SAMN02745673_01154 (A0A1T4MV33), SAMN02745673_01630 (A0A1T4P5X8)
